# Galactose metabolism - Enterobacter chengduensis
KEGG pathway echg00052
Organism: Enterobacter chengduensis (Prokaryotes > Bacteria > Enterobacteria > Enterobacter)
Projected from a reference pathway through KEGG orthologs, so not all of it need apply to this organism.
Class: Metabolism > Carbohydrate metabolism

[Galactose degradation, Leloir pathway, galactose => alpha-D-glucose-1P (module M00632, complete in this genome)]
(1) D-Galactose <=> alpha-D-Galactose (R10619, EC 5.1.3.3). Catalysed by aldose 1-epimerase: galM (FY206_07810).
(2) alpha-D-Galactose => alpha-D-Galactose 1-phosphate. ATP + alpha-D-Galactose <=> ADP + alpha-D-Galactose 1-phosphate (R01092, EC 2.7.1.6). Catalysed by galactokinase: galK (FY206_07815).
(3) alpha-D-Galactose 1-phosphate + UDP-glucose <=> UDP-alpha-D-galactose + D-Glucose 1-phosphate. UDP-glucose + alpha-D-Galactose 1-phosphate <=> D-Glucose 1-phosphate + UDP-alpha-D-galactose (R00955, EC 2.7.7.12). Catalysed by UDPglucose--hexose-1-phosphate uridylyltransferase: galT (FY206_07820).
(4) UDP-alpha-D-galactose <=> UDP-glucose. UDP-glucose <=> UDP-alpha-D-galactose (R00291, EC 5.1.3.2). Catalysed by UDP-glucose 4-epimerase: galE (FY206_07825).

[Further reactions]
D-Tagatose 6-phosphate <=> D-Tagatose 1,6-bisphosphate. D-Tagatose 6-phosphate + ATP <=> D-Tagatose 1,6-bisphosphate + ADP (R03236, EC 2.7.1.11). Catalysed by 6-phosphofructokinase 1: pfkA (FY206_24055); 6-phosphofructokinase 2: pfkB (FY206_10530).
D-Tagatose 6-phosphate <=> D-Tagatose 1,6-bisphosphate. CTP + D-Tagatose 6-phosphate <=> CDP + D-Tagatose 1,6-bisphosphate (R03237, EC 2.7.1.11). Catalysed by 6-phosphofructokinase 1: pfkA; 6-phosphofructokinase 2: pfkB.
D-Tagatose 6-phosphate <=> D-Tagatose 1,6-bisphosphate. UTP + D-Tagatose 6-phosphate <=> UDP + D-Tagatose 1,6-bisphosphate (R03238, EC 2.7.1.11). Catalysed by 6-phosphofructokinase 1: pfkA; 6-phosphofructokinase 2: pfkB.
D-Tagatose 6-phosphate <=> D-Tagatose 1,6-bisphosphate. ITP + D-Tagatose 6-phosphate <=> IDP + D-Tagatose 1,6-bisphosphate (R03239, EC 2.7.1.11). Catalysed by 6-phosphofructokinase 1: pfkA; 6-phosphofructokinase 2: pfkB.
D-Galactose <=> D-Tagatose (R13545, EC 5.3.1.4). Catalysed by L-arabinose isomerase: araA (FY206_04145).
Lactose => alpha-D-Glucose + D-Galactose. Lactose + H2O <=> alpha-D-Glucose + D-Galactose (R01678, EC 3.2.1.23). Catalysed by beta-galactosidase: FY206_06415.
alpha-D-Glucose <=> alpha-D-Glucose 6-phosphate. ATP + alpha-D-Glucose <=> ADP + alpha-D-Glucose 6-phosphate (R01786, EC 2.7.1.2). Catalysed by glucokinase: FY206_17660.
Galactan => D-Galactose. Galactan + H2O <=> D-Galactose + Galactan (R01105, EC 3.2.1.23). Catalysed by beta-galactosidase: FY206_06415; beta-galactosidase: FY206_09310.
alpha-D-Galactosyl-(1->3)-1D-myo-inositol <=> D-Galactose + myo-Inositol. alpha-D-Galactosyl-(1->3)-1D-myo-inositol + H2O <=> myo-Inositol + D-Galactose (R01194, EC 3.2.1.22). Catalysed by alpha-galactosidase: FY206_24135.
Raffinose => Sucrose. Raffinose + H2O <=> D-Galactose + Sucrose (R01103, EC 3.2.1.22). Catalysed by alpha-galactosidase: FY206_24135.
Sucrose => D-Glucose + D-Fructose. Sucrose + H2O <=> D-Fructose + D-Glucose (R00801, EC 3.2.1.20, 3.2.1.26). Catalysed by alpha-glucosidase: malZ (FY206_06085), FY206_08195; beta-fructofuranosidase: FY206_12775, FY206_16475.
Raffinose => Melibiose. Raffinose + H2O <=> Melibiose + D-Fructose (R02410, EC 3.2.1.26). Catalysed by beta-fructofuranosidase: FY206_12775, FY206_16475.
Melibiose => D-Galactose + D-Glucose. Melibiose + H2O <=> D-Galactose + D-Glucose (R01101, EC 3.2.1.22). Catalysed by alpha-galactosidase: FY206_24135.
Stachyose => D-Galactose + Raffinose. Stachyose + H2O <=> Raffinose + D-Galactose (R03634, EC 3.2.1.22). Catalysed by alpha-galactosidase: FY206_24135.
Stachyose => D-Gal alpha 1->6D-Gal alpha 1->6D-Glucose. Stachyose + H2O <=> D-Gal alpha 1->6D-Gal alpha 1->6D-Glucose + D-Fructose (R03635, EC 3.2.1.26). Catalysed by beta-fructofuranosidase: FY206_12775, FY206_16475.
D-Gal alpha 1->6D-Gal alpha 1->6D-Glucose => Melibiose + D-Galactose. D-Gal alpha 1->6D-Gal alpha 1->6D-Glucose + H2O <=> D-Galactose + Melibiose (R05549, EC 3.2.1.22). Catalysed by alpha-galactosidase: FY206_24135.
D-Glucose 1-phosphate <=> UDP-glucose. UTP + D-Glucose 1-phosphate <=> Diphosphate + UDP-glucose (R00289, EC 2.7.7.9). Catalysed by UTP--glucose-1-phosphate uridylyltransferase: galU (FY206_13925), galF (FY206_16205).
D-Glucose 1-phosphate <=> alpha-D-Glucose 6-phosphate (R00959, EC 5.4.2.2). Catalysed by phosphoglucomutase: FY206_07570.
3-beta-D-Galactosyl-sn-glycerol <=> Glycerol + D-Galactose. 3-beta-D-Galactosyl-sn-glycerol + H2O <=> D-Galactose + Glycerol (R01104, EC 3.2.1.22). Catalysed by alpha-galactosidase: FY206_24135.
Epimelibiose <=> D-Mannose + D-Galactose. Epimelibiose + H2O <=> D-Mannose + D-Galactose (R01329, EC 3.2.1.22). Catalysed by alpha-galactosidase: FY206_24135.
Melibiitol <=> D-Sorbitol + D-Galactose. Melibiitol + H2O <=> D-Sorbitol + D-Galactose (R02926, EC 3.2.1.22). Catalysed by alpha-galactosidase: FY206_24135.

[Modules complete in this genome]
Galactose degradation, Leloir pathway, galactose => alpha-D-glucose-1P (M00632)
UDP-Gal biosynthesis, Gal => UDP-Gal (M00554)
